Organism: Mus musculus (translated from human by orthology)
Evidence: text mining, prediction, high-throughput screens or automatic expansion of pathway diagrams; not curated as such by hand

Text-mined or predicted regulation:
1. Transcription factors without a cited paper, each regulates transcription of [this gene product]: Fos [PAZAR, DoRothEA confidence D]

Target: Or10a2
Identifier: Q7TRN0